Organism: Asanoa hainanensis. Proteins placed by automatic annotation (unreviewed entries).

Sub-pathway: glycine from L-serine
Step 1 of 1: glycine hydroxymethyltransferase (EC 2.1.2.1). Genes: glyA (SAMN05421812_103223, A0A239JZB5), glyA (SAMN05421812_121109, A0A239PF99)
  (6R)-5,10-methylene-5,6,7,8-tetrahydrofolate + glycine + H2O = (6S)-5,6,7,8-tetrahydrofolate + L-serine [RHEA:15481]

Pathway: glycine biosynthesis (amino-acid biosynthesis) in Asanoa hainanensis.
